# Circadian rhythm - fly - Tupaia chinensis (Chinese tree shrew)
KEGG pathway tup04711
Organism: Tupaia chinensis (Chinese tree shrew) (Eukaryotes > Animals > Mammals > Scandentia)
Projected from a reference pathway through KEGG orthologs, so not all of it need apply to this organism.
Class: Organismal Systems > Environmental adaptation

Interactions and regulation (reference wiring, genes placed by orthology):
Key: -> activation, -| inhibition, => induced expression, =| repressed expression, --- binding, -+- dissociation, ..> indirect effect, -/- lost interaction, ... state change.
CSNK1E phosphorylates PER2
PER2 -> the complex of CSNK1E + PER2
the complex of CSNK1E + PER2 ... the complex of CSNK1E + PER2
the complex of CSNK1E + PER2 ... the complex of CSNK1E + PER2
the complex of CSNK1E + PER2 -| the complex of BMAL1 + CLOCK
the complex of BMAL1 + CLOCK => PER2; HLF
HLF => CLOCK; BMAL1
the complex of LSM12 + ATXN2/ATXN2L -> PER2 (indirect effect)

Genes:
CLOCK (102478751): clock circadian regulator [K02223; EC 2.3.1.48]
BMAL1 (102482165): aryl hydrocarbon receptor nuclear translocator like [K02296]
PER2 (102476055): period circadian protein 2 [K02633]
GSK3B (102476038): glycogen synthase kinase 3 beta [K03083; EC 2.7.11.26]
CSNK1E (102491476): casein kinase I isoform epsilon [K08960; EC 2.7.11.1]
HLF (102486083): HLF, PAR bZIP transcription factor [K09057]
ATXN2 (102472512): ataxin-2 [K23625]
ATXN2L (102495414): ataxin-2 [K23625]
LSM12 (102502670): protein LSM12 [K23643]
